Phospholipid metabolism in Trachymyrmex cornetzi

Class: Lipid metabolism. Proteins placed by automatic annotation (unreviewed entries).

Other members. Genes: ALC57_14182 (A0A151IYI3), ALC57_12836 (A0A151J0G0)
